# Lysosome - Manis javanica (Malayan pangolin)
KEGG pathway mjv04142
Organism: Manis javanica (Malayan pangolin) (Eukaryotes > Animals > Mammals > Pholidota)
The steps and any description are KEGG's general ones. This genome's genes are matched to them by orthology.
Class: Cellular Processes > Transport and catabolism

Lysosomes are membrane-delimited organelles in animal cells serving as the cell's main digestive compartment to which all sorts of macromolecules are delivered for degradation. They contain more than 40 hydrolases in an acidic environment (pH of about 5). After synthesis in the ER, lysosomal enzymes are decorated with mannose-6-phosphate residues, which are recognized by mannose-6-phosphate receptors in the trans-Golgi network. They are packaged into clathrin-coated vesicles and are transported to late endosomes. Substances for digestion are acquired by the lysosomes via a series of processes including endocytosis, phagocytosis, and autophagy.

[Genes]
  AP1M2 (108383553): AP-1 complex subunit mu-2 isoform X1 [K12393]
  AP1G1 (108384042): AP-1 complex subunit gamma-1 isoform X2 [K12391]
  TPP1 (108384234): tripeptidyl-peptidase 1 [K01279; EC 3.4.14.9]
  AP1S3 (108384297): AP-1 complex subunit sigma-3 [K12395]
  SCARB2 (108384376): lysosome membrane protein 2 [K12384]
  PPT1 (108384552): palmitoyl-protein thioesterase 1 isoform X2 [K01074; EC 3.1.2.22]
  AP1M1 (108384581): AP-1 complex subunit mu-1 isoform X2 [K12393]
  AP3B1 (108385425): AP-3 complex subunit beta-1 isoform X1 [K12397]
  GALNS (108385617): N-acetylgalactosamine-6-sulfatase isoform X1 [K01132; EC 3.1.6.4]
  ATP6V0A1 (108386060): V-type proton ATPase 116 kDa subunit a 1 isoform X1 [K02154]
  NAGLU (108386075): alpha-N-acetylglucosaminidase [K01205; EC 3.2.1.50]
  MEAK7 (108386508): MTOR-associated protein MEAK7 isoform X1 [K27947]
  DNASE2B (108386576): deoxyribonuclease-2-beta isoform X1 [K01158; EC 3.1.22.1]
  CTSO (108386605): cathepsin O isoform X1 [K01374; EC 3.4.22.42]
  AP1G2 (108386861): AP-1 complex subunit gamma-like 2 isoform X1 [K12391]
  GAA (108387035): lysosomal alpha-glucosidase isoform X1 [K12316; EC 3.2.1.20]
  NAGA (108387109): alpha-N-acetylgalactosaminidase [K01204; EC 3.2.1.49]
  CTSD (108387124): cathepsin D [K01379; EC 3.4.23.5]
  AP3B2 (108387247): AP-3 complex subunit beta-2 isoform X1 [K12397]
  SLC11A1 (108387364): natural resistance-associated macrophage protein 1 isoform X1 [K12347]
  GNPTG (108387587): N-acetylglucosamine-1-phosphotransferase subunit gamma isoform X1 [K10087]
  108388261: LOW QUALITY PROTEIN: cathepsin L1-like [K01365; EC 3.4.22.15]
  ACP2 (108388645): lysosomal acid phosphatase isoform X1 [K14410; EC 3.1.3.2]
  HEXB (108389217): beta-hexosaminidase subunit beta isoform X2 [K12373; EC 3.2.1.52]
  AP4B1 (108390135): AP-4 complex subunit beta-1 isoform X1 [K12401]
  CTSE (108390208): cathepsin E [K01382; EC 3.4.23.34]
  ATP6V0D1 (108390361): V-type proton ATPase subunit d 1 [K02146]
  AGA (108390777): N(4)-(beta-N-acetylglucosaminyl)-L-asparaginase isoform X1 [K01444; EC 3.5.1.26]
  DMXL1 (108391650): dmX-like protein 1 isoform X1 [K24155]
  AP3S2 (108391659): AP-3 complex subunit sigma-2 isoform X3 [K12399]
  GM2A (108391707): ganglioside GM2 activator [K12383]
  MANBA (108391710): beta-mannosidase [K01192; EC 3.2.1.25]
  AP4M1 (108392034): AP-4 complex subunit mu-1 isoform X1 [K12402]
  SPAM1 (108392261): hyaluronidase PH-20 isoform X1 [K01197; EC 3.2.1.35]
  ARSG (108392404): arylsulfatase G isoform X4 [K12381; EC 3.1.6.-]
  PSAPL1 (108392581): proactivator polypeptide-like 1 [K12382]
  108392610: cathepsin G-like [K01319; EC 3.4.21.20]
  GGA1 (108392675): ADP-ribosylation factor-binding protein GGA1 [K12404]
  CTNS (108392746): cystinosin isoform X1 [K12386]
  GGA2 (108392765): ADP-ribosylation factor-binding protein GGA2 isoform X2 [K12404]
  LIPA (108392864): lysosomal acid lipase/cholesteryl ester hydrolase isoform X1 [K01052; EC 3.1.1.13]
  CTSA (108392907): lysosomal protective protein isoform X1 [K13289; EC 3.4.16.5]
  CTSC (108393107): dipeptidyl peptidase 1 isoform X1 [K01275; EC 3.4.14.1]
  AP4E1 (108393120): AP-4 complex subunit epsilon-1 isoform X1 [K12400]
  ENTPD4 (108393181): ectonucleoside triphosphate diphosphohydrolase 4 isoform X1 [K12305; EC 3.6.1.6]
  AP3D1 (108393250): AP-3 complex subunit delta-1 isoform X2 [K12396]
  PPT2 (108393796): lysosomal thioesterase PPT2 isoform X6 [K01074; EC 3.1.2.22]
  NAGPA (108393855): N-acetylglucosamine-1-phosphodiester alpha-N-acetylglucosaminidase isoform X1 [K01125; EC 3.1.4.45]
  NPC2 (108394894): NPC intracellular cholesterol transporter 2 isoform X1 [K13443]
  CTSW (108394955): cathepsin W [K08569; EC 3.4.22.-]
  ATP6V0A2 (108395291): V-type proton ATPase 116 kDa subunit a 2 isoform X1 [K02154]
  AP1S1 (108395793): AP-1 complex subunit sigma-1A isoform X1 [K12394]
  CD63 (108395927): CD63 antigen isoform X1 [K06497]
  SUMF1 (108395956): formylglycine-generating enzyme isoform X1 [K13444; EC 1.8.3.7]
  M6PR (108396117): cation-dependent mannose-6-phosphate receptor [K10089]
  GALC (108396143): galactocerebrosidase isoform X1 [K01202; EC 3.2.1.46]
  AP4S1 (108396459): AP-4 complex subunit sigma-1 isoform X1 [K12403]
  ASAH1 (108396511): acid ceramidase [K12348; EC 3.5.1.23]
  HEXA (108396906): beta-hexosaminidase subunit alpha isoform X1 [K12373; EC 3.2.1.52]
  IDUA (108396952): alpha-L-iduronidase isoform X1 [K01217; EC 3.2.1.76]
  CD164 (108397548): sialomucin core protein 24 [K06546]
  GLA (108397851): alpha-galactosidase A [K01189; EC 3.2.1.22]
  NAPSA (108397925): napsin-A isoform X1 [K08565; EC 3.4.23.-]
  GNS (108397994): N-acetylglucosamine-6-sulfatase isoform X1 [K01137; EC 3.1.6.14]
  FUCA2 (108398111): plasma alpha-L-fucosidase [K01206; EC 3.2.1.51]
  DMXL2 (108398253): dmX-like protein 2 isoform X1 [K24155]
  ARSB (108398416): arylsulfatase B isoform X1 [K01135; EC 3.1.6.12]
  CLTC (108398504): clathrin heavy chain 1 isoform X1 [K04646]
  108398556: cathepsin L1 isoform X1 [K01365; EC 3.4.22.15]
  CLN5 (108398687): bis(monoacylglycero)phosphate synthase CLN5 [K12390]
  AP3M1 (108398765): AP-3 complex subunit mu-1 [K12398]
  SLC17A5 (108399197): sialin isoform X1 [K12301]
  DNASE2 (108399655): deoxyribonuclease-2-alpha [K01158; EC 3.1.22.1]
  MCOLN1 (108399684): mucolipin-1 [K04992]
  ATP6V0C (108399814): V-type proton ATPase 16 kDa proteolipid subunit c isoform X2 [K02155]
  CTSH (108400192): pro-cathepsin H [K01366; EC 3.4.22.16]
  GNPTAB (108400322): N-acetylglucosamine-1-phosphotransferase subunits alpha/beta isoform X1 [K08239; EC 2.7.8.17]
  LAMP3 (108400453): lysosome-associated membrane glycoprotein 3 isoform X1 [K06562]
  SORT1 (108400474): sortilin isoform X3 [K12388]
  GGA3 (108400648): ADP-ribosylation factor-binding protein GGA3 isoform X1 [K12404]
  ATP6AP1 (108400816): V-type proton ATPase subunit S1 [K03662]
  NEU1 (108400842): sialidase-1 isoform X1 [K01186; EC 3.2.1.18]
  CTSF (108401337): cathepsin F isoform X1 [K01373; EC 3.4.22.41]
  NPC1 (108401452): NPC intracellular cholesterol transporter 1 isoform X2 [K12385]
  SLC11A2 (108401554): natural resistance-associated macrophage protein 2 isoform X1 [K21398]
  LAPTM5 (108401979): lysosomal-associated transmembrane protein 5 [K12387]
  CLTB (108402199): clathrin light chain B isoform X1 [K04645]
  AP1B1 (108402487): AP-1 complex subunit beta-1 isoform X1 [K12392]
  PLA2G15 (108402603): lysosomal phospholipase A and acyltransferase [K06129; EC 3.1.1.5]
  LAPTM4B (108402744): lysosomal-associated transmembrane protein 4B [K12387]
  HYAL2 (108402857): hyaluronidase-2 [K01197; EC 3.2.1.35]
  HYAL1 (108402859): hyaluronidase-1 [K01197; EC 3.2.1.35]
  HYAL3 (108402860): hyaluronidase-3 [K01197; EC 3.2.1.35]
  LAPTM4A (108403782): lysosomal-associated transmembrane protein 4A [K12387]
  MFSD8 (108403999): major facilitator superfamily domain-containing protein 8 isoform X1 [K12307]
  CTSS (108404026): cathepsin S isoform X2 [K01368; EC 3.4.22.27]
  AP3S1 (108404184): AP-3 complex subunit sigma-1 isoform X1 [K12399]
  CD68 (108404268): macrosialin [K06501]
  LAMP2 (108404396): lysosome-associated membrane glycoprotein 2 isoform X1 [K06528]
  ATP6V0B (108404450): V-type proton ATPase 21 kDa proteolipid subunit c'' [K03661]
  FUCA1 (108404643): tissue alpha-L-fucosidase [K01206; EC 3.2.1.51]
  108404831: cathepsin L1-like [K01365; EC 3.4.22.15]
  108404832: cathepsin L1-like isoform X2 [K01365; EC 3.4.22.15]
  CLTA (108405236): clathrin light chain A isoform X1 [K04644]
  IDS (108405651): iduronate 2-sulfatase isoform X1 [K01136; EC 3.1.6.13]
  TCIRG1 (108405827): V-type proton ATPase 116 kDa subunit a 3 isoform X1 [K02154]
  PSAP (108406262): prosaposin isoform X1 [K12382]
  GLB1 (108406783): beta-galactosidase isoform X1 [K12309; EC 3.2.1.23]
  ABCA2 (108406821): ATP-binding cassette sub-family A member 2 isoform X1 [K05642]
  CLTCL1 (108406863): LOW QUALITY PROTEIN: clathrin heavy chain 2 [K04646]
  AP3M2 (108406901): AP-3 complex subunit mu-2 [K12398]
  GBA1 (108407286): lysosomal acid glucosylceramidase isoform X1 [K01201; EC 3.2.1.45]
  CLN3 (108407620): battenin isoform X1 [K12389]
  ARSA (108407879): arylsulfatase A isoform X1 [K01134; EC 3.1.6.8]
  SMPD1 (108408097): sphingomyelin phosphodiesterase isoform X1 [K12350; EC 3.1.4.12]
  ABCB9 (108408258): ABC-type oligopeptide transporter ABCB9 isoform X1 [K05656]
  CTSK (108408263): cathepsin K [K01371; EC 3.4.22.38]
  HGSNAT (108408370): LOW QUALITY PROTEIN: heparan-alpha-glucosaminide N-acetyltransferase [K10532; EC 2.3.1.78]
  GUSB (108408940): beta-glucuronidase isoform X2 [K01195; EC 3.2.1.31]
  LGMN (108409091): legumain [K01369; EC 3.4.22.34]
  ATP6V0A4 (108410098): V-type proton ATPase 116 kDa subunit a 4 isoform X1 [K02154]
  SGSH (108410242): N-sulphoglucosamine sulphohydrolase [K01565; EC 3.10.1.1]

[Compounds on the reference map, across all species]
ATP; ADP; D-Mannose; D-Mannose 6-phosphate

[Related pathways]
  Other glycan degradation; Glycosaminoglycan degradation; SNARE interactions in vesicular transport; Autophagy - animal; Endocytosis
